Pathway: Teichoic acid biosynthesis - Pigmentibacter sp. JX0631
KEGG pathway pij00552
Organism: Pigmentibacter sp. JX0631 (Prokaryotes > Bacteria > Bdellovibrionota > Pigmentibacter)
Derived from the reference map by orthology, which does not show that the pathway is active here.
Class: Metabolism > Glycan biosynthesis and metabolism

Teichoic acids (TAs) are a class of cell surface glycopolymers found in the cell wall of Gram-positive bacteria. They are anionic polymers consisting of glycerol phosphate (GroP) or ribitol phosphate (RboP) repeat units linked by phosphodiester bonds. There are two types of teichoic acids: wall teichoic acid (WTA), which is attached to peptidoglycan by a disaccharide linkage unit, and lipoteichoic acid (LTA), which is attached to the plasma membrane by the Glc-DAG anchor. The repat units of both WTA and LTA may further be modified by glycosyl residues and/or D-alanine esters, generating structural variations.

## Reactions
  di-trans,poly-cis-Undecaprenyl diphosphate => di-trans,poly-cis-Undecaprenyl phosphate. di-trans,poly-cis-Undecaprenyl diphosphate + H2O <=> di-trans,poly-cis-Undecaprenyl phosphate + Orthophosphate (R05627, EC 3.6.1.27). Catalysed by undecaprenyl-diphosphatase: QEJ31_14145.
